Methylglyoxal degradation in Xenorhabdus nematophila ATCC 19061

Class: Secondary metabolite metabolism. Proteins placed by automatic annotation (unreviewed entries).

Sub-pathway: (R)-lactate from methylglyoxal
Step 1 of 2: lactoylglutathione lyase (EC 4.4.1.5). Genes: gloA (XNC1_1880, D3VD74)
  (R)-S-lactoylglutathione = methylglyoxal + glutathione [RHEA:19069]
Step 2 of 2: hydroxyacylglutathione hydrolase (EC 3.1.2.6). Genes: gloB (XNC1_3707, D3VAW3)
  an S-(2-hydroxyacyl)glutathione + H2O = a 2-hydroxy carboxylate + glutathione + H(+) [RHEA:21864]
